A KEGG organism pathway
Organism: Pelolinea submarina (Prokaryotes > Bacteria > Chloroflexota > Pelolinea)
Derived from the reference map by orthology, which does not show that the pathway is active here.

## Reactions
- L-Glutamate => 2-Oxoglutarate. L-Glutamate + NAD+ + H2O <=> 2-Oxoglutarate + Ammonia + NADH + H+ (R00243, EC 1.4.1.2). Catalysed by glutamate dehydrogenase: Pelsub_P0254, Pelsub_P0735.

Name of this pathway: Taurine and hypotaurine metabolism - Pelolinea submarina
KEGG pathway psub00430
Class: Metabolism > Metabolism of other amino acids
